Pathway: Pyrimidine metabolism - Geomonas paludis
KEGG pathway gpl00240
Organism: Geomonas paludis (Prokaryotes > Bacteria > Thermodesulfobacteriota > Geomonas)
Projected from a reference pathway through KEGG orthologs, so not all of it need apply to this organism.
Class: Metabolism > Nucleotide metabolism

[Pyrimidine ribonucleotide biosynthesis, UMP => UDP/UTP,CDP/CTP (module M00052, complete in this genome)]
(1) UMP <=> UDP. ATP + UMP <=> ADP + UDP (R00158, EC 2.7.4.22). Catalysed by uridylate kinase: pyrH (M1B72_13990).
(2) UDP <=> UTP. ATP + UDP <=> ADP + UTP (R00156, EC 2.7.4.6). Catalysed by nucleoside-diphosphate kinase: ndk (M1B72_08170).
(3) UTP => CTP. ATP + UTP + Ammonia <=> ADP + Orthophosphate + CTP (R00571, EC 6.3.4.2). Catalysed by CTP synthase: M1B72_07865. Alternatively: ATP + UTP + L-Glutamine + H2O <=> ADP + Orthophosphate + CTP + L-Glutamate (R00573, EC 6.3.4.2). Catalysed by CTP synthase: M1B72_07865.
(4) CTP <=> CDP. ATP + CDP <=> ADP + CTP (R00570, EC 2.7.4.6). Catalysed by nucleoside-diphosphate kinase: ndk.

[De novo pyrimidine biosynthesis, glutamine (+ PRPP) => UMP (module M00051, partly present)]
(1) L-Glutamine => Carbamoyl phosphate. 2 ATP + L-Glutamine + HCO3- + H2O <=> 2 ADP + Orthophosphate + L-Glutamate + Carbamoyl phosphate (R00575, EC 6.3.5.5). Catalysed by carbamoyl-phosphate synthase large subunit: carB (M1B72_09440); carbamoyl-phosphate synthase small subunit: carA (M1B72_09430).
(2) Carbamoyl phosphate => N-Carbamoyl-L-aspartate. Carbamoyl phosphate + L-Aspartate <=> Orthophosphate + N-Carbamoyl-L-aspartate (R01397, EC 2.1.3.2). Catalysed by aspartate carbamoyltransferase catalytic subunit: M1B72_09420.
(3) N-Carbamoyl-L-aspartate <=> (S)-Dihydroorotate. (S)-Dihydroorotate + H2O <=> N-Carbamoyl-L-aspartate (R01993, EC 3.5.2.3). Catalysed by dihydroorotase: M1B72_09425.
(4) (S)-Dihydroorotate <=> Orotate. (S)-Dihydroorotate + NAD+ <=> Orotate + H+ + NADH (R01869, EC 1.3.1.14). Catalysed by dihydroorotate dehydrogenase electron transfer subunit: M1B72_09685; dihydroorotate dehydrogenase (NAD+) catalytic subunit: M1B72_09690.
(5) Orotate + 5-Phospho-alpha-D-ribose 1-diphosphate <=> Orotidine 5'-phosphate. Orotidine 5'-phosphate + Diphosphate <=> Orotate + 5-Phospho-alpha-D-ribose 1-diphosphate (R01870, EC 2.4.2.10). Catalysed by orotate phosphoribosyltransferase: pyrE (M1B72_10035).
(6) Orotidine 5'-phosphate => UMP. Orotidine 5'-phosphate <=> UMP + CO2 (R00965, EC 4.1.1.23). Catalysed by orotidine-5'-phosphate decarboxylase: pyrF (M1B72_14610).

[Pyrimidine deoxyribonucleotide biosynthesis, UDP => dTTP (module M00938, partly present)]
(1) UDP => dUDP. dUDP + Thioredoxin disulfide + H2O <=> Thioredoxin + UDP (R02018, EC 1.17.4.1). Catalysed by ribonucleoside-diphosphate reductase alpha chain: M1B72_05595.
(2) dUDP <=> dUTP. ATP + dUDP <=> ADP + dUTP (R02331, EC 2.7.4.6). Catalysed by nucleoside-diphosphate kinase: ndk.
(3) dUTP => dUMP. dUTP + H2O <=> dUMP + Diphosphate (R02100, EC 3.6.1.23). Catalysed by dUTP diphosphatase: dut (M1B72_06265).
(4) dUMP => dTMP. 5,10-Methylenetetrahydrofolate + dUMP + NADPH + H+ <=> Tetrahydrofolate + dTMP + NADP+ (R06613, EC 2.1.1.148). Catalysed by thymidylate synthase (FAD): thyX (M1B72_02055).
(5) dTMP => dTDP. ATP + dTMP <=> ADP + dTDP (R02094, EC 2.7.4.9). Catalysed by dTMP kinase: tmk (M1B72_16200).
(6) dTDP <=> dTTP. ATP + dTDP <=> ADP + dTTP (R02093, EC 2.7.4.6). Catalysed by nucleoside-diphosphate kinase: ndk.

[Deoxyribonucleotide biosynthesis, ADP/GDP/CDP/UDP => dATP/dGTP/dCTP/dUTP (module M00053, partly present)]
(1) ADP => dADP. dADP + Thioredoxin disulfide + H2O <=> Thioredoxin + ADP (R02017, EC 1.17.4.1). Catalysed by ribonucleoside-diphosphate reductase alpha chain: M1B72_05595.
(2) dADP => dATP. ATP + dADP <=> ADP + dATP (R01137, EC 2.7.4.6). Catalysed by nucleoside-diphosphate kinase: ndk.
(3) New starting compound: GDP => dGDP. dGDP + Thioredoxin disulfide + H2O <=> GDP + Thioredoxin (R02019, EC 1.17.4.1). Catalysed by ribonucleoside-diphosphate reductase alpha chain: M1B72_05595.
(4) dGDP => dGTP. ATP + dGDP <=> ADP + dGTP (R01857, EC 2.7.4.6). Catalysed by nucleoside-diphosphate kinase: ndk.
(5) New starting compound: CDP => dCDP. dCDP + Thioredoxin disulfide + H2O <=> Thioredoxin + CDP (R02024, EC 1.17.4.1). Catalysed by ribonucleoside-diphosphate reductase alpha chain: M1B72_05595.
(6) dCDP <=> dCTP. ATP + dCDP <=> ADP + dCTP (R02326, EC 2.7.4.6). Catalysed by nucleoside-diphosphate kinase: ndk.
(7) New starting compound: UDP => dUDP. Reaction R02018 (M1B72_05595), as in step 1 of module M00938.
(8) dUDP <=> dUTP. Reaction R02331 (ndk), as in step 2 of module M00938.

[Further reactions]
* Uracil => UMP. UMP + Diphosphate <=> Uracil + 5-Phospho-alpha-D-ribose 1-diphosphate (R00966, EC 2.4.2.9). Catalysed by uracil phosphoribosyltransferase: upp (M1B72_19425); pyrimidine operon attenuation protein / uracil phosphoribosyltransferase: pyrR (M1B72_09415).
* UMP => Uridine. UMP + H2O <=> Uridine + Orthophosphate (R00963, EC 3.1.3.5). Catalysed by 5'/3'-nucleotidase: surE (M1B72_13610).
* Uridine <=> Uracil. Uridine + Orthophosphate <=> Uracil + alpha-D-Ribose 1-phosphate (R01876, EC 2.4.2.2). Catalysed by purine/pyrimidine-nucleoside phosphorylase: M1B72_15485.
* dUMP => dUDP. ATP + dUMP <=> ADP + dUDP (R02098, EC 2.7.4.9). Catalysed by dTMP kinase: tmk.
* dUMP => Deoxyuridine. dUMP + H2O <=> Deoxyuridine + Orthophosphate (R02102, EC 3.1.3.5). Catalysed by 5'/3'-nucleotidase: surE.
* dTMP => Thymidine. dTMP + H2O <=> Thymidine + Orthophosphate (R01569, EC 3.1.3.5). Catalysed by 5'/3'-nucleotidase: surE.
* Thymidine <=> Thymine + 2-Deoxy-D-ribose 1-phosphate. Thymidine + Orthophosphate <=> Thymine + 2-Deoxy-D-ribose 1-phosphate (R01570, EC 2.4.2.2). Catalysed by purine/pyrimidine-nucleoside phosphorylase: M1B72_15485.
* dTTP => dTMP. dTTP + H2O <=> dTMP + Diphosphate (R11323, EC 3.6.1.9, 3.6.1.-). Catalysed by nucleoside triphosphate diphosphatase: mazG (M1B72_16895); nucleoside triphosphate pyrophosphatase: M1B72_13765.
* UTP => UMP. UTP + H2O <=> UMP + Diphosphate (R00662, EC 3.6.1.9, 3.6.1.-). Catalysed by nucleoside triphosphate diphosphatase: mazG; nucleoside triphosphate pyrophosphatase: M1B72_13765; UTP pyrophosphatase: M1B72_03820.
* CTP => CMP. CTP + H2O <=> CMP + Diphosphate (R00515, EC 3.6.1.9, 3.6.1.-). Catalysed by nucleoside triphosphate diphosphatase: mazG; nucleoside triphosphate pyrophosphatase: M1B72_13765.
* Cytosine <=> Cytidine. Cytidine + Orthophosphate <=> Cytosine + alpha-D-Ribose 1-phosphate (R02296, EC 2.4.2.2). Catalysed by purine/pyrimidine-nucleoside phosphorylase: M1B72_15485.
* CMP => Cytidine. CMP + H2O <=> Cytidine + Orthophosphate (R00511, EC 3.1.3.5). Catalysed by 5'/3'-nucleotidase: surE.
* CMP <=> CDP. ATP + CMP <=> ADP + CDP (R00512, EC 2.7.4.25). Catalysed by CMP/dCMP kinase: cmk (M1B72_16475).
* dCMP => dUMP. dCMP + H2O <=> dUMP + Ammonia (R01663, EC 3.5.4.12). Catalysed by dCMP deaminase: M1B72_15325.
* dCMP => Deoxycytidine. dCMP + H2O <=> Deoxycytidine + Orthophosphate (R01664, EC 3.1.3.5). Catalysed by 5'/3'-nucleotidase: surE.
* dCMP <=> dCDP. ATP + dCMP <=> ADP + dCDP (R01665, EC 2.7.4.25). Catalysed by CMP/dCMP kinase: cmk.
* 2'-Deoxy-5-hydroxymethylcytidine-5'-diphosphate => 2'-Deoxy-5-hydroxymethylcytidine-5'-triphosphate. 2'-Deoxy-5-hydroxymethylcytidine-5'-diphosphate + ATP <=> 2'-Deoxy-5-hydroxymethylcytidine-5'-triphosphate + ADP (R00139, EC 2.7.4.6). Catalysed by nucleoside-diphosphate kinase: ndk.
* dCTP => dUTP. dCTP + H2O <=> dUTP + Ammonia (R02325, EC 3.5.4.13). Catalysed by dCTP deaminase: dcd (M1B72_21100).
* 2',3'-Cyclic UMP => 3'-UMP. 2',3'-Cyclic UMP + H2O <=> 3'-UMP (R03538, EC 3.1.4.16). Catalysed by 2',3'-cyclic-nucleotide 2'-phosphodiesterase: M1B72_04585.
* 3'-UMP => Uridine. 3'-UMP + H2O <=> Uridine + Orthophosphate (R01877, EC 3.1.3.6). Catalysed by 5'/3'-nucleotidase: surE.
* 2',3'-Cyclic CMP => 3'-CMP. 2',3'-Cyclic CMP + H2O <=> 3'-CMP (R03929, EC 3.1.4.16). Catalysed by 2',3'-cyclic-nucleotide 2'-phosphodiesterase: M1B72_04585.
* 3'-CMP => Cytidine. 3'-CMP + H2O <=> Cytidine + Orthophosphate (R02370, EC 3.1.3.6). Catalysed by 5'/3'-nucleotidase: surE.

[Modules complete in this genome]
* Pyrimidine ribonucleotide biosynthesis, UMP => UDP/UTP,CDP/CTP (M00052)
